A KEGG organism pathway
Organism: Citrobacter werkmanii (Prokaryotes > Bacteria > Enterobacteria > Citrobacter)
Derived from the reference map by orthology, which does not show that the pathway is active here.

## Reactions
L-Tyrosine <=> 3-(4-Hydroxyphenyl)pyruvate. L-Tyrosine + 2-Oxoglutarate <=> 3-(4-Hydroxyphenyl)pyruvate + L-Glutamate (R00734, EC 2.6.1.1, 2.6.1.57, 2.6.1.9). Catalysed by aspartate aminotransferase: CO701_14215; histidinol-phosphate aminotransferase: CO701_07870; aromatic-amino-acid transaminase: CO701_20360.
L-Tyrosine <=> Phenol. L-Tyrosine + H2O <=> Phenol + Pyruvate + Ammonia (R00728, EC 4.1.99.2). Catalysed by tyrosine phenol-lyase: CO701_18800.
Succinate semialdehyde => Succinate. Succinate semialdehyde + NAD+ + H2O <=> Succinate + NADH + H+ (R00713, EC 1.2.1.16). Catalysed by succinate-semialdehyde dehydrogenase / glutarate-semialdehyde dehydrogenase: CO701_04175.
Succinate semialdehyde => Succinate. Succinate semialdehyde + NADP+ + H2O <=> Succinate + NADPH + H+ (R00714, EC 1.2.1.16, 1.2.1.79). Catalysed by succinate-semialdehyde dehydrogenase / glutarate-semialdehyde dehydrogenase: CO701_04175.
(R)-3-(4-Hydroxyphenyl)lactate <=> 3-(4-Hydroxyphenyl)pyruvate. (R)-3-(4-Hydroxyphenyl)lactate + NAD+ <=> 3-(4-Hydroxyphenyl)pyruvate + NADH + H+ (R03337, EC 1.1.1.237). Catalysed by hydroxycarboxylate dehydrogenase B: CO701_14780.
(R)-3-(4-Hydroxyphenyl)lactate <=> 3-(4-Hydroxyphenyl)pyruvate. (R)-3-(4-Hydroxyphenyl)lactate + NADP+ <=> 3-(4-Hydroxyphenyl)pyruvate + NADPH + H+ (R03339, EC 1.1.1.237). Catalysed by hydroxycarboxylate dehydrogenase B: CO701_14780.
3,4-Dihydroxyphenylethyleneglycol <=> 3,4-Dihydroxymandelaldehyde. 3,4-Dihydroxyphenylethyleneglycol + NAD+ <=> 3,4-Dihydroxymandelaldehyde + NADH + H+ (R04880, EC 1.1.1.1). Catalysed by S-(hydroxymethyl)glutathione dehydrogenase / alcohol dehydrogenase: CO701_09855; acetaldehyde dehydrogenase / alcohol dehydrogenase: CO701_08865; alcohol dehydrogenase: CO701_22855.

Name of this pathway: Tyrosine metabolism - Citrobacter werkmanii
KEGG pathway cwe00350
Class: Metabolism > Amino acid metabolism
